A KEGG organism pathway
Organism: Aliinostoc sp. HNIBRCY26 (Prokaryotes > Bacteria > Cyanobacteriota > Aliinostoc)
Derived from the reference map by orthology, which does not show that the pathway is active here.
Only part of this genome's gene assignments is listed here.

[Reactions]
UDP-N-acetyl-alpha-D-glucosamine => UDP-N-acetyl-3-(1-carboxyvinyl)-D-glucosamine. Phosphoenolpyruvate + UDP-N-acetyl-alpha-D-glucosamine <=> UDP-N-acetyl-3-(1-carboxyvinyl)-D-glucosamine + Orthophosphate (R00660, EC 2.5.1.7). Catalysed by UDP-N-acetylglucosamine 1-carboxyvinyltransferase: murA (ACQFX9_13590).

[Other genes on the map]
pbpC (ACQFX9_23340): penicillin-binding protein 1C [K05367; EC 2.4.99.28]
mrdA (ACQFX9_22220): penicillin-binding protein 2 [K05515; EC 3.4.16.4]
rodA (ACQFX9_05045): peptidoglycan glycosyltransferase [K05837; EC 2.4.99.28]

Name of this pathway: Peptidoglycan biosynthesis - Aliinostoc sp. HNIBRCY26
KEGG pathway alih00550
Class: Metabolism > Glycan biosynthesis and metabolism
